Transport in Bizionia paragorgiae DSM 23842
Subsystem of EMBL GEMs Bizionia paragorgiae DSM 23842, a genome-scale metabolic model of Bizionia paragorgiae DSM 23842. It holds 37 reactions and 26 genes.
The model file names no subsystems; reactions are grouped by the subsystem or pathway that their identifiers have in BiGG, VMH, KEGG or MetaCyc, so a group may be only a fragment of its pathway.

1. 3  AMP transport inout via proton symport (3AMPt6)
   3'-AMP [extracellular space] + H+ [extracellular space] ⇌ H+ [cytosol] + 3'-AMP [cytosol]

2. 3  CMP transport in via proton symport (3CMPt6)
   3'-cmp [extracellular space] + H+ [extracellular space] ⇌ H+ [cytosol] + 3'-cmp [cytosol]

3. Adenosine transport in via proton symport (ADNt2)
   Adenosine [extracellular space] + H+ [extracellular space] → Adenosine [cytosol] + H+ [cytosol]
   Genes: WP_092134015.1

4. L aspartate reversible transport via proton symport (ASPt2r)
   L-Aspartate [extracellular space] + H+ [extracellular space] ⇌ L-Aspartate [cytosol] + H+ [cytosol]
   Genes: WP_092132543.1

5. Cadmium transport out via ABC system (CD2abc1), EC 3.6.3.46
   ATP [cytosol] + Cadmium [cytosol] + H2O [cytosol] → ADP [cytosol] + H+ [cytosol] + Phosphate [cytosol] + Cadmium [extracellular space]
   Genes: WP_026451359.1 or WP_027126744.1

6. Cadminum transport out via antiport (CD2t4)
   Cadmium [cytosol] + H+ [extracellular space] + Potassium [extracellular space] → H+ [cytosol] + Potassium [cytosol] + Cadmium [extracellular space]
   Genes: WP_092131884.1

7. Citrate transport in via Ni complex (CITt12)
   Citrate [extracellular space] + H+ [extracellular space] + Nickel [extracellular space] → Citrate [cytosol] + H+ [cytosol] + Nickel [cytosol]

8. Cobalt (Co+2) transport via diffusion (extracellular to cytoplasm) (COBALTt5)
   Co2+ [cytosol] ⇌ Co2+ [extracellular space]
   Genes: WP_092135872.1

9. Copper export via ATPase (Cut1), EC 3.6.3.4
   ATP [cytosol] + Cu2+ [cytosol] + H2O [cytosol] → ADP [cytosol] + H+ [cytosol] + Phosphate [cytosol] + Cu2+ [extracellular space]
   Genes: WP_092133554.1 or WP_092133561.1

10. Cytidine transport in via proton symport (CYTDt2)
   Cytidine [extracellular space] + H+ [extracellular space] → Cytidine [cytosol] + H+ [cytosol]
   Genes: WP_092134015.1

11. D-alanine transport via proton symport (DALAt2r)
   D-Alanine [extracellular space] + H+ [extracellular space] ⇌ D-Alanine [cytosol] + H+ [cytosol]
   Genes: WP_092133056.1 or WP_092133732.1

12. Dodecanoate transport via proton symport (DDCAt2pp)
   Dodecanoate (n-C12:0) [periplasm] + H+ [periplasm] → Dodecanoate (n-C12:0) [cytosol] + H+ [cytosol]

13. D-serine transport via proton symport (DSERt2)
   H+ [extracellular space] + D-Serine [extracellular space] ⇌ H+ [cytosol] + D-Serine [cytosol]
   Genes: WP_092133056.1

14. Iron (II) transport via ABC system (FE2abc)
   ATP [cytosol] + H2O [cytosol] + Fe2+ [extracellular space] → ADP [cytosol] + Fe2+ [cytosol] + H+ [cytosol] + Phosphate [cytosol]
   Genes: WP_092131535.1 or WP_092132267.1

15. L glutamate transport via proton symport  reversible (GLUt2r)
   L-Glutamate [extracellular space] + H+ [extracellular space] ⇌ L-Glutamate [cytosol] + H+ [cytosol]
   Genes: WP_092132543.1

16. Na+/glutamate symport (GLUt4)
   L-Glutamate [extracellular space] + Sodium [extracellular space] → L-Glutamate [cytosol] + Sodium [cytosol]
   Genes: WP_092135688.1

17. Glycine betaine transport via ABC system (GLYBabc)
   ATP [cytosol] + H2O [cytosol] + Glycine betaine [extracellular space] → ADP [cytosol] + Glycine betaine [cytosol] + H+ [cytosol] + Phosphate [cytosol]

18. Glycine betaine transport via proton symport, reversible (GLYBt2r)
   Glycine betaine [extracellular space] + H+ [extracellular space] ⇌ Glycine betaine [cytosol] + H+ [cytosol]
   Genes: WP_092135684.1

19. Hexadecanoate transport via proton symport (HDCAt2pp)
   H+ [periplasm] + Hexadecanoate (n-C16:0) [periplasm] → H+ [cytosol] + Hexadecanoate (n-C16:0) [cytosol]
   Genes: WP_092133256.1

20. Ydroxyphenylacetate transport in via proton symporter (HPACt2r)
   H+ [extracellular space] + 4-Hydroxyphenylacetate [extracellular space] ⇌ H+ [cytosol] + 4-Hydroxyphenylacetate [cytosol]

21. Potassium transport via uniport (facilitated diffusion) (Kt1)
   Potassium [extracellular space] → Potassium [cytosol]
   Genes: WP_092133286.1

22. L LACt3 (L_LACt3)
   L-Lactate [cytosol] + H+ [extracellular space] → H+ [cytosol] + L-Lactate [extracellular space]
   Genes: WP_092133597.1

23. L lysine transport out via proton antiport reversible (LYSt3r)
   L-Lysine [cytosol] + H+ [extracellular space] → H+ [cytosol] + L-Lysine [extracellular space]
   Genes: WP_092130931.1

24. Malate HNa lactate antiporter (MALt10)
   L-Lactate [cytosol] + Sodium [cytosol] + 2 H+ [extracellular space] + L-Malate [extracellular space] → 2 H+ [cytosol] + L-Malate [cytosol] + L-Lactate [extracellular space] + Sodium [extracellular space]
   Genes: WP_092134904.1

25. Magnesium transport in/out via permease (no H+) (MGt5)
   Magnesium [extracellular space] → Magnesium [cytosol]
   Genes: WP_092133473.1 or WP_092135872.1

26. Manganese transport via ABC system (MNabc), EC 3.6.3.35
   ATP [cytosol] + H2O [cytosol] + Mn2+ [extracellular space] → ADP [cytosol] + H+ [cytosol] + Mn2+ [cytosol] + Phosphate [cytosol]
   Genes: WP_092131545.1 and WP_092131547.1 and WP_092131550.1 and WP_092131553.1

27. O-antigen unit (O5) translocase (OAO5t3pp)
   H+ [periplasm] + Undecaprenyl diphosphate galactose-rhamnose-mannose-abequose-acetyl [cytosol] → H+ [cytosol] + Undecaprenyl diphosphate galactose-rhamnose-mannose-abequose-acetyl [periplasm]

28. O-antigen unit (O5) translocase (OAO5t3ex)
   Undecaprenyl diphosphate galactose-rhamnose-mannose-abequose-acetyl [periplasm] → Undecaprenyl diphosphate galactose-rhamnose-mannose-abequose-acetyl [extracellular space]

29. Octadecenoate transport via proton symport (OCDCEAt2pp)
   H+ [periplasm] + Octadecenoate (n-C18:1) [periplasm] → H+ [cytosol] + Octadecenoate (n-C18:1) [cytosol]

30. PACt2r
   H+ [extracellular space] + Phenylacetic acid [extracellular space] ⇌ H+ [cytosol] + Phenylacetic acid [cytosol]

31. Inorganic diphosphatase (sodium translocation) (PPANA)
   H2O [cytosol] + Sodium [cytosol] + Diphosphate [cytosol] → H+ [cytosol] + 2 Phosphate [cytosol] + Sodium [extracellular space]
   Genes: WP_092135403.1

32. D ribose transport out via ABC system (RIBabc1)
   ATP [cytosol] + H2O [cytosol] + D-Ribose [cytosol] → ADP [cytosol] + H+ [cytosol] + Phosphate [cytosol] + D-Ribose [extracellular space]

33. Sulfate transport in via proton symport (SO4t2)
   H+ [extracellular space] + Sulfate [extracellular space] → H+ [cytosol] + Sulfate [cytosol]
   Genes: WP_092133522.1

34. Sulfur diffusion (St)
   Sulfur [extracellular space] ⇌ Sulfur [cytosol]
   Genes: none (spontaneous)

35. Thymidine transport in via proton symport (THMDt2)
   H+ [extracellular space] + Thymidine [extracellular space] → H+ [cytosol] + Thymidine [cytosol]
   Genes: WP_092134015.1

36. Tetradecanoate transport via proton symport (TTDCAt2pp)
   H+ [periplasm] + Tetradecanoate (n-C14:0) [periplasm] → H+ [cytosol] + Tetradecanoate (n-C14:0) [cytosol]

37. Zinc transport out via antiport (ZN2t4)
   Zinc [cytosol] + H+ [extracellular space] + Potassium [extracellular space] → H+ [cytosol] + Potassium [cytosol] + Zinc [extracellular space]
   Genes: WP_092131884.1